Organism: Paraliobacillus ryukyuensis. Proteins placed by automatic annotation (unreviewed entries).

Member: coproporphyrinogen III oxidase (coproporphyrin-forming) (EC 1.3.3.15). Genes: DES48_10594 (A0A366E9V5)
  coproporphyrinogen III + 3 O2 = coproporphyrin III + 3 H2O2 [RHEA:43436]
Member: coproporphyrin ferrochelatase (EC 4.99.1.9). Genes: cpfC (DES48_10595, A0A366E835)
  Fe-coproporphyrin III + 2 H(+) = coproporphyrin III + Fe(2+) [RHEA:49572]

Pathway: protoheme biosynthesis (porphyrin-containing compound metabolism) in Paraliobacillus ryukyuensis.
